Chorismate biosynthesis in Streptomyces cellostaticus

Class: Metabolic intermediate biosynthesis. Proteins placed by automatic annotation (unreviewed entries).

Sub-pathway: chorismate from D-erythrose 4-phosphate and phosphoenolpyruvate
Step 1 of 7: 3-deoxy-7-phosphoheptulonate synthase (EC 2.5.1.54). Genes: AQI88_40235 (A0A101N8B2), AQI88_05615 (A0A101NRS9)
  D-erythrose 4-phosphate + phosphoenolpyruvate + H2O = 7-phospho-2-dehydro-3-deoxy-D-arabino-heptonate + phosphate [RHEA:14717]
Step 2 of 7: 3-dehydroquinate synthase (EC 4.2.3.4). Genes: aroB (AQI88_12800, A0A101NN74)
  7-phospho-2-dehydro-3-deoxy-D-arabino-heptonate = 3-dehydroquinate + phosphate [RHEA:21968]
Step 3 of 7: 3-dehydroquinate dehydratase (EC 4.2.1.10). Genes: aroQ (AQI88_40175, A0A101N863), aroQ (AQI88_04635, A0A117PYB7)
  3-dehydroquinate = 3-dehydroshikimate + H2O [RHEA:21096]
Step 4 of 7: shikimate dehydrogenase (NADP(+)) (EC 1.1.1.25). Genes: aroE (AQI88_02290, A0A101NSE0)
  shikimate + NADP(+) = 3-dehydroshikimate + NADPH + H(+) [RHEA:17737]
Step 5 of 7: shikimate kinase (EC 2.7.1.71). Genes: aroK (AQI88_12795, A0A117PWV9)
  shikimate + ATP = 3-phosphoshikimate + ADP + H(+) [RHEA:13121]
Step 6 of 7: 3-phosphoshikimate 1-carboxyvinyltransferase (EC 2.5.1.19). Genes: aroA (AQI88_23610, A0A101NJ78)
  3-phosphoshikimate + phosphoenolpyruvate = 5-O-(1-carboxyvinyl)-3-phosphoshikimate + phosphate [RHEA:21256]
Step 7 of 7: chorismate synthase (EC 4.2.3.5). Genes: aroC (AQI88_12790, A0A117PX43)
  5-O-(1-carboxyvinyl)-3-phosphoshikimate = chorismate + phosphate [RHEA:21020]
